Clusters of the STRING functional association network
Organism: Burkholderia cenocepacia

Phosphate acyltransferases, and Phospholipid biosynthesis: DM40_1535, plsX, plsY, DM40_1969, DM40_321
Phospholipase D. Active site motifs., and HAD-superfamily hydrolase, subfamily IB, SerB1-like: DM40_1333, cls, DM40_2828, clsB, DM40_3905
Mixed, incl. Alditol phosphate metabolic process, and Aquaporin-like: ugpQ, DM40_302, glpK, DM40_304, DM40_3830, DM40_3831, DM40_4284, DM40_4428, gpsA, aqpZ
Glycerophosphodiester phosphodiesterase domain, and Alditol phosphate metabolic process: ugpQ, DM40_302, glpK, DM40_304, DM40_4284
Mixed, incl. Glycine betaine biosynthetic process, and Type 1 protein exporter: DM40_1319, DM40_1320, DM40_1506, apaH, DM40_1689, DM40_1718, DM40_1824, alaS, DM40_2486, betI, betB, betA, DM40_3106, DM40_322, DM40_331, DM40_3375, DM40_3559, DM40_3568, DM40_3801, fbp-2, DM40_4142, glmS-3, DM40_4144, pgaC, pgaB, pgaA, DM40_4148, DM40_4149, DM40_4415, dntR, DM40_4613, DM40_4672, DM40_4882, DM40_4908, DM40_5229, DM40_5430, DM40_5488, DM40_5489, DM40_5490, DM40_5616, DM40_5617, DM40_5618, DM40_5619, DM40_5633, DM40_5643, DM40_626, DM40_674, DM40_716, DM40_850, DM40_859
Mixed, incl. Type 1 protein exporter, and Serine carboxypeptidase: DM40_1319, DM40_1320, DM40_1506, apaH, DM40_1689, DM40_1718, DM40_1824, alaS, DM40_2486, DM40_3106, DM40_322, DM40_331, DM40_3375, DM40_3568, DM40_3801, fbp-2, DM40_4142, glmS-3, DM40_4144, pgaC, pgaB, pgaA, DM40_4148, DM40_4149, DM40_4415, DM40_4882, DM40_4908, DM40_5229, DM40_5616, DM40_5617, DM40_5618, DM40_5619, DM40_5633, DM40_5643, DM40_626, DM40_674, DM40_716, DM40_850
Mixed, incl. Type 1 protein exporter, and Serine carboxypeptidase: DM40_1319, DM40_1320, DM40_1506, apaH, DM40_1689, DM40_1718, DM40_1824, alaS, DM40_2486, DM40_3106, DM40_322, DM40_331, DM40_3375, DM40_3568, DM40_3801, fbp-2, DM40_4415, DM40_4882, DM40_4908, DM40_5229, DM40_5633, DM40_5643, DM40_626, DM40_674, DM40_716, DM40_850
Mixed, incl. Serine carboxypeptidase, and ANK repeat: DM40_1319, DM40_1320, DM40_1506, apaH, DM40_1689, DM40_1718, alaS, DM40_2486, DM40_3106, DM40_3375, DM40_3568, fbp-2, DM40_4415, DM40_4882, DM40_4908, DM40_5643, DM40_674, DM40_850
Mixed, incl. Histone modification, and Metallo-dependent phosphatase-like: DM40_1320, apaH, DM40_1689, DM40_1718, alaS, DM40_2486, DM40_3106, fbp-2, DM40_4415, DM40_4882, DM40_5643, DM40_850
Mixed, incl. Histone modification, and DHHA1 domain: DM40_1689, DM40_1718, alaS, DM40_4415, DM40_5643, DM40_850
Serine carboxypeptidase, and ANK repeat: DM40_1319, DM40_1506, DM40_3375, DM40_3568, DM40_4908
Type 1 protein exporter: DM40_1824, DM40_331, DM40_3801, DM40_5229, DM40_5633, DM40_716
Mixed, incl. NodB homology domain, and Glutamine amidotransferase domain: DM40_4142, glmS-3, DM40_4144, pgaC, pgaB, pgaA
Glycine betaine biosynthetic process, and Methylglyoxal catabolic process to lactate: betI, betB, betA, DM40_3559, dntR, DM40_4613, DM40_4672, DM40_5430, DM40_5488, DM40_5489, DM40_5490, DM40_859
Glucose-methanol-choline oxidoreductase, and Oxidation: betB, betA, DM40_3559, DM40_4672, DM40_859
Mixed, incl. Choline dehydrogenase activity, and Methylglyoxal catabolic process to lactate: dntR, DM40_4613, DM40_5488, DM40_5489, DM40_5490
Mixed, incl. Prosthetic group metabolic process, and Inorganic anion transport: cysN, DM40_110, DM40_111, DM40_112, DM40_113, cbl_2, DM40_115, DM40_117, DM40_1253, DM40_1691, DM40_1692, DM40_1695, DM40_1740, DM40_1770, mobA, moaA, DM40_1962, mopII, DM40_2236, cysT, cysW, cysA, cobG, DM40_2447, moaD, DM40_2449, moaC, DM40_2983, selD, fdhD, DM40_3866, DM40_3867, modB, modA, DM40_3985, DM40_3986, fdxH, DM40_3988, fdhE, selA, DM40_4518, nirD, nirB, DM40_4521, DM40_4581, DM40_4780, DM40_495, DM40_5106, DM40_5202, DM40_5239, moaA-2, DM40_5252, moaD-2, sbp, DM40_5608
Mixed, incl. Prosthetic group metabolic process, and Molybdate ion transport: DM40_1253, DM40_1691, DM40_1692, DM40_1695, DM40_1740, DM40_1770, mobA, moaA, DM40_1962, mopII, cobG, DM40_2447, moaD, DM40_2449, moaC, DM40_2983, selD, fdhD, DM40_3866, DM40_3867, modB, modA, DM40_3985, DM40_3986, fdxH, DM40_3988, fdhE, selA, DM40_4518, nirD, nirB, DM40_4521, DM40_4581, DM40_4780, DM40_495, DM40_5106, DM40_5202, DM40_5239, moaA-2, DM40_5252, moaD-2, DM40_5608
Mixed, incl. Molybdopterin cofactor binding, and Selenium: DM40_1253, DM40_1691, DM40_1692, DM40_1962, cobG, DM40_2983, selD, fdhD, DM40_3985, DM40_3986, fdxH, DM40_3988, fdhE, selA, DM40_4518, nirD, nirB, DM40_4521, DM40_4581, DM40_495, DM40_5106, DM40_5239, DM40_5608
Mixed, incl. Molybdopterin dinucleotide-binding domain, and Selenium: DM40_1691, DM40_1692, selD, fdhD, DM40_3985, DM40_3986, fdxH, DM40_3988, fdhE, selA, DM40_4581, DM40_5239
Formate dehydrogenase (NAD+) activity, and 4Fe-4S dicluster domain: DM40_3985, DM40_3986, fdxH, DM40_3988, fdhE
Mixed, incl. Nitrite/sulphite reductase 4Fe-4S domain, and Flavodoxin: cobG, DM40_4518, nirD, nirB, DM40_4521, DM40_5608
Prosthetic group metabolic process, and Molybdate ion transport: DM40_1695, DM40_1740, DM40_1770, mobA, moaA, mopII, DM40_2447, moaD, DM40_2449, moaC, DM40_3866, DM40_3867, modB, modA, DM40_4780, DM40_5202, moaA-2, DM40_5252, moaD-2
Prosthetic group metabolic process: DM40_1695, DM40_1740, DM40_1770, mobA, moaA, DM40_2447, moaD, DM40_2449, moaC, DM40_4780, moaA-2, DM40_5252, moaD-2
Molybdenum cofactor biosynthesis: DM40_1740, moaA, DM40_2449, moaC, moaA-2
Molybdate ion transport: DM40_3866, DM40_3867, modB, modA, DM40_5202
Mixed, incl. Sulfate transport, and Sulfate reduction: cysN, DM40_110, DM40_111, DM40_112, DM40_113, cbl_2, DM40_115, DM40_117, DM40_2236, cysT, cysW, cysA, sbp
Sulfate transport, and Sulfate adenylyltransferase activity: cysN, DM40_110, DM40_2236, cysT, cysW, cysA
Mixed, incl. Rhodanese Homology Domain, and Metallo-beta-lactamase: DM40_1580, DM40_1581, DM40_1582, gloB, tusA, DM40_2358, DM40_2359, DM40_2360, metC, DM40_2768, DM40_2790, ybeY, gloA, ethe1, DM40_3307, hchA, DM40_3576, DM40_3884, truA, DM40_4282, DM40_4283, DM40_4363, grxC, DM40_458, DM40_525, DM40_5391, DM40_5392, DM40_5482, DM40_5537, DM40_990
Mixed, incl. Rhodanese Homology Domain, and Metallo-beta-lactamase: gloB, tusA, DM40_2358, DM40_2359, DM40_2360, metC, DM40_2768, DM40_2790, ybeY, gloA, ethe1, DM40_3307, hchA, DM40_3576, DM40_3884, truA, DM40_4282, DM40_4283, DM40_4363, grxC, DM40_458, DM40_525, DM40_5482, DM40_5537, DM40_990
Mixed, incl. Rhodanese Homology Domain, and Protein-tyrosine phosphatase-like: tusA, DM40_2358, DM40_2359, DM40_2360, metC, DM40_2768, DM40_2790, ybeY, ethe1, DM40_3307, DM40_3576, DM40_3884, truA, DM40_4282, DM40_4283, DM40_4363, grxC, DM40_458, DM40_525
Mixed, incl. Transsulfuration, and Protein-tyrosine phosphatase-like: tusA, DM40_2358, DM40_2359, DM40_2360, metC, DM40_3576, DM40_3884, DM40_4282, DM40_4283, grxC, DM40_458
Transsulfuration, and tRNA thio-modification: tusA, metC, DM40_3576, DM40_3884, DM40_4282, DM40_4283
Mixed, incl. Glutaredoxin, and Sulfur dioxygenase activity: DM40_2358, DM40_2359, DM40_2360, grxC, DM40_458
RNA polymerase, and Transcription termination: nusG, rpoB, rpoC, rpoA, rpoZ, nusA
Mixed, incl. Sulfur dioxygenase activity, and tRNA pseudouridine synthesis: DM40_2768, ybeY, ethe1, truA, DM40_4363
Methylglyoxal catabolic process to lactate, and Metallo-beta-lactamase: gloB, gloA, hchA, DM40_5482, DM40_5537, DM40_990
Mixed, incl. Cytochrome c, class ID, and Oxidoreductase activity, acting on a sulfur group of donors, quinone or similar compound as acceptor: DM40_101, msrP, msrQ, DM40_1884, DM40_1885, DM40_1886, DM40_4431, rsmI, DM40_993, DM40_995, ph
Cytochrome c, class ID, and Oxidoreductase activity, acting on a sulfur group of donors, quinone or similar compound as acceptor: DM40_101, msrP, msrQ, DM40_4431, ph
Oxidoreduction-driven active transmembrane transporter activity, and NAD(P)H-binding: petA, DM40_1159, DM40_1160, DM40_1446, DM40_1693, DM40_1694, DM40_1855, DM40_1902, DM40_2498, cyoD, cyoC, cyoB, cyoA, DM40_2711, nuoN, DM40_2887, DM40_2888, nuoK, DM40_2890, nuoI, nuoH, nuoG, nuoF, nuoE, nuoD, nuoC, nuoB, ndhC, DM40_3508, DM40_3617, DM40_3677, DM40_408, DM40_444, ctaD, DM40_4899, DM40_5065, coxB-2, ctaD-2, DM40_5109, coxB-3, ctaD-3, DM40_5376, DM40_5793
